Riboflavin metabolism - Spiroplasma turonicum
KEGG pathway stur00740
Organism: Spiroplasma turonicum (Prokaryotes > Bacteria > Mycoplasmatota > Spiroplasma)
The steps and any description are KEGG's general ones. This genome's genes are matched to them by orthology.
Class: Metabolism > Metabolism of cofactors and vitamins

Reactions:
  Riboflavin => FMN. ATP + Riboflavin <=> ADP + FMN (R00549, EC 2.7.1.26). Catalysed by riboflavin kinase / FMN adenylyltransferase: ribC (STURON_00339), ribC_ribF (STURON_00489).
  FMN => FAD. ATP + FMN <=> Diphosphate + FAD (R00161, EC 2.7.7.2). Catalysed by riboflavin kinase / FMN adenylyltransferase: ribC, ribC_ribF.
